3-phenylpropanoate degradation in Actinomadura madurae

Class: Aromatic compound metabolism. Proteins placed by automatic annotation (unreviewed entries).

Member: 3-carboxyethylcatechol 2,3-dioxygenase (EC 1.13.11.16). Genes: mhpB (SAMN04489713_116164, A0A1I5SGL6)
  (2E)-3-(2,3-dihydroxyphenyl)prop-2-enoate + O2 = (2Z,4E,7E)-2-hydroxy-6-oxonona-2,4,7-trienedioate + H(+) [RHEA:25054]
  3-(2,3-dihydroxyphenyl)propanoate + O2 = (2Z,4E)-2-hydroxy-6-oxonona-2,4-dienedioate + H(+) [RHEA:23840]
